Pathway: Degradation of flavonoids - Shewanella sedimentimangrovi
KEGG pathway ssem00946
Organism: Shewanella sedimentimangrovi (Prokaryotes > Bacteria > other Gammaproteobacteria > Shewanella)
Genes are placed on KEGG's reference pathway by orthology. The organism may not use every step.
Only part of this genome's gene assignments is listed here.
Class: Metabolism > Biosynthesis of other secondary metabolites

[Reactions]
  Daidzin => Daidzein. Daidzin + H2O <=> Daidzein + beta-D-Glucose (R13051, EC 3.2.1.21). Catalysed by beta-glucosidase: JYB85_06065; beta-glucosidase: JYB85_06055.
  Genistin => Genistein. Genistin + H2O <=> Genistein + beta-D-Glucose (R13052, EC 3.2.1.21). Catalysed by beta-glucosidase: JYB85_06065; beta-glucosidase: JYB85_06055.
  Isoquercitrin => Quercetin. Isoquercitrin + H2O <=> Quercetin + beta-D-Glucose (R13065, EC 3.2.1.21). Catalysed by beta-glucosidase: JYB85_06065; beta-glucosidase: JYB85_06055.
  Naringenin 7-O-beta-D-glucoside => Naringenin. Naringenin 7-O-beta-D-glucoside + H2O <=> Naringenin + beta-D-Glucose (R13081, EC 3.2.1.21). Catalysed by beta-glucosidase: JYB85_06065; beta-glucosidase: JYB85_06055.
